Arginine and proline metabolism in Amycolatopsis methanolica 239
Subsystem of EMBL GEMs Amycolatopsis methanolica 239, a genome-scale metabolic model of Amycolatopsis methanolica 239. It holds 41 reactions and 43 genes.
The model file names no subsystems; reactions are grouped by the subsystem or pathway that their identifiers have in BiGG, VMH, KEGG or MetaCyc, so a group may be only a fragment of its pathway.

- N2-Acetyl-L-ornithine + H2O => Acetate + Ornithine in the cytosol. Acetylornithine deacetylase (EC 3.5.1.16), encoded by WP_017982335.1 or WP_017983728.1.
- Carbamoyl phosphate + Ornithine <=> L-Citrulline + H+ + Phosphate in the cytosol. Ornithine carbamoyltransferase (EC 2.1.3.3), encoded by WP_017981992.1.
- L-Aspartate + ATP + L-Citrulline => AMP + N(omega)-(L-Arginino)succinate + H+ + Diphosphate in the cytosol. Argininosuccinate synthase (EC 6.3.4.5), encoded by WP_017982715.1.
- N(omega)-(L-Arginino)succinate <=> L-Arginine + Fumarate in the cytosol. Argininosuccinate lyase (EC 4.3.2.1), encoded by WP_017981994.1 or WP_017982715.1.
- L-Arginine + H+ => Agmatine + CO2 in the cytosol. Arginine decarboxylase (EC 4.1.1.19), encoded by WP_017982109.1.
- Agmatine + H2O => Putrescine + Urea in the cytosol. Agmatinase (EC 3.5.3.11), encoded by WP_017987505.1.
- 2-Oxoglutarate + Putrescine => 4-Aminobutanal + L-Glutamate in the cytosol. Putrescine Transaminase (EC 2.6.1.82), encoded by WP_017984641.1.
- 4-Aminobutanal + H2O + NAD+ => 4-Aminobutanoate + 2 H+ + NADH in the cytosol. Aminobutyraldehyde dehydrogenase (EC 1.2.1.3), encoded by WP_017981326.1 or WP_017987037.1.
- 4-Aminobutanoate + 2-Oxoglutarate => L-Glutamate + Succinic semialdehyde in the cytosol. 4-aminobutyrate transaminase (EC 2.6.1.19), encoded by WP_017982788.1 or WP_017984641.1 or WP_026153971.1.
- Acetyl-CoA + L-Glutamate => N-Acetyl-L-glutamate + CoA + H+ in the cytosol. N-acetylglutamate synthase (EC 2.3.1.1), encoded by WP_017981804.1 or WP_017981989.1.
- N-Acetyl-L-glutamate + ATP => N-Acetyl-L-glutamyl 5-phosphate + ADP in the cytosol. Acetylglutamate kinase (EC 2.7.2.8), encoded by WP_017981990.1.
- N-Acetyl-L-glutamate 5-semialdehyde + NADP+ + Phosphate <=> N-Acetyl-L-glutamyl 5-phosphate + H+ + NADPH in the cytosol. N-acetyl-g-glutamyl-phosphate reductase (EC 1.2.1.38), encoded by WP_017981988.1.
- N2-Acetyl-L-ornithine + 2-Oxoglutarate <=> N-Acetyl-L-glutamate 5-semialdehyde + L-Glutamate in the cytosol. Acetylornithine transaminase (EC 2.6.1.11), encoded by WP_017981991.1.
- N-Acetyl-L-glutamate 5-semialdehyde + H2O => Acetate + L-Glutamate 5-semialdehyde in the cytosol. N-acetylornithine deacetylase, encoded by WP_017982335.1 or WP_017983728.1.
- L-Glutamate 5-semialdehyde => 1-Pyrroline-5-carboxylate + H+ + H2O in the cytosol. L-glutamate 5-semialdehyde dehydratase (spontaneous), spontaneous (no gene).
- 1-Pyrroline-5-carboxylate + 2 H2O + NAD+ => L-Glutamate + H+ + NADH in the cytosol. 1-pyrroline-5-carboxylate dehydrogenase (EC 1.5.1.12), encoded by WP_017988176.1 or WP_020486696.1.
- ATP + L-Glutamate => ADP + L-Glutamate 5-phosphate in the cytosol. Glutamate 5-kinase (EC 2.7.2.11), encoded by WP_017987733.1.
- L-Glutamate 5-phosphate + H+ + NADPH => L-Glutamate 5-semialdehyde + NADP+ + Phosphate in the cytosol. Glutamate-5-semialdehyde dehydrogenase (EC 1.2.1.41), encoded by WP_017984486.1.
- L-Glutamate + 2-keto-4-methylthiobutyrate => 2-Oxoglutarate + L-Methionine in the cytosol. 2-keto-4-methylthiobutyrate transamination (EC 2.6.1.5, 2.6.1.57), encoded by WP_017986031.1.
- 2-Oxoglutarate + Ornithine => L-Glutamate + L-Glutamate 5-semialdehyde in the cytosol. Ornithine transaminase (EC 2.6.1.13), encoded by WP_017983646.1.
- 1-Pyrroline-5-carboxylate + 2 H+ + NADPH => NADP+ + L-Proline in the cytosol. Pyrroline-5-carboxylate reductase (EC 1.5.1.2), encoded by WP_017986392.1.
- FAD + L-Proline => 1-Pyrroline-5-carboxylate + FADH2 + H+ in the cytosol. Proline dehydrogenase (EC 1.5.99.8), encoded by WP_017982063.1 or WP_017988176.1.
- 1-Pyrroline-5-carboxylate + 2 H+ + NADH => NAD+ + L-Proline in the cytosol. Pyrroline-5-carboxylate reductase(nadh) (EC 1.5.99.8), encoded by WP_017986392.1.
- H2O + NAD+ + Succinic semialdehyde => 2 H+ + NADH + Succinate in the cytosol. Succinate-semialdehyde dehydrogenase (NAD) (EC 1.2.1.24), encoded by WP_017982808.1 or WP_017984640.1 or WP_026153935.1 or (WP_017982808.1 and WP_017983815.1).
- H2O + NADP+ + Succinic semialdehyde => 2 H+ + NADPH + Succinate in the cytosol. Succinate-semialdehyde dehydrogenase (NADP) (EC 1.2.1.79), encoded by WP_017982808.1 or WP_017983563.1 or WP_017983815.1 or WP_017984640.1 or WP_017984955.1 or WP_017986698.1 or WP_026153935.1 or (WP_017982808.1 and WP_017983815.1).
- S-Adenosylmethioninamine + Putrescine => 5-Methylthioadenosine + H+ + Spermidine in the cytosol. Spermidine synthase (EC 2.5.1.16), encoded by WP_026153329.1.
- 5-Methylthioadenosine + H2O => 5-Methylthio-D-ribose + Adenine in the cytosol. Methylthioadenosine nucleosidase (EC 3.2.2.9), encoded by WP_026153285.1.
- 5-Methylthio-D-ribose + ATP => ADP + H+ + 5-Methylthio-5-deoxy-D-ribose 1-phosphate in the cytosol. 5-methylthioribose kinase (EC 2.7.1.100), no gene assigned.
- 5-Methylthio-5-deoxy-D-ribose 1-phosphate <=> 5-Methylthio-5-deoxy-D-ribulose 1-phosphate in the cytosol. 5-methylthioribose-1-phosphate isomerase (EC 5.3.1.23), encoded by WP_017984355.1.
- 5-Methylthio-5-deoxy-D-ribulose 1-phosphate => H2O + 2,3-diketo-5-methylthio-1-phosphopentane in the cytosol. 5-Methylthio-5-deoxy-D-ribulose 1-phosphate dehydratase (EC 4.2.1.109), no gene assigned.
- 3 H2O + 2 NAD+ + 2,3-diketo-5-methylthio-1-phosphopentane => Formate + 4 H+ + 2 NADH + Phosphate + 2-keto-4-methylthiobutyrate in the cytosol. 2,3-diketo-5-methylthio-1-phosphopentane degradation reaction, no gene assigned.
- ATP + Reduced glutathione + Spermidine => ADP + Glutathionylspermidine + H+ + Phosphate in the cytosol. Glutathionylspermidine synthetase (EC 6.3.1.8, 6.3.1.9), encoded by WP_017986167.1.
- Glutathionylspermidine + H2O => Reduced glutathione + Spermidine in the cytosol. Glutathionylspermidine amidase (EC 3.5.1.-, 3.5.1.78), encoded by WP_017986167.1.
- L-Arginine + Pyruvate <=> L-Alanine + 2-Oxoarginine in the cytosol. L Arginine pyruvate transaminase (EC 2.6.1.84), encoded by WP_038531806.1.
- H+ + 2-Oxoarginine => CO2 + 4-Guanidinobutanal in the cytosol. Oxoarginine decarboxylase (EC 4.1.1.75), encoded by WP_017984627.1.
- H2O + NAD+ + 4-Guanidinobutanal => 2 H+ + NADH + 4 Guanidinobutanoate in the cytosol. 4 Guanidinobutanoate (EC 1.2.1.54), encoded by WP_026153342.1.
- H2O + 4 Guanidinobutanoate => 4-Aminobutanoate + Urea in the cytosol. 4-Guanidinobutanoate amidinohydrolase (EC 3.5.3.7), no gene assigned.
- H+ + Ornithine => CO2 + Putrescine in the cytosol. Ornithine Decarboxylase (EC 4.1.1.17), encoded by WP_017982109.1 or WP_017983803.1.
- S-Adenosyl-L-methionine + H+ => S-Adenosylmethioninamine + CO2 in the cytosol. Adenosylmethionine decarboxylase (EC 4.1.1.50), encoded by WP_017983804.1.
- H2O + L-Prolinylglycine => Glycine + L-Proline in the cytosol. Aminopeptidase (pro-gly), encoded by WP_017984073.1.
- 2 ATP + L-Glutamine + H2O + Bicarbonate => 2 ADP + Carbamoyl phosphate + L-Glutamate + 2 H+ + Phosphate in the cytosol. Carbamoyl-phosphate synthase (glutamine-hydrolysing) (EC 6.3.5.5), encoded by WP_017983074.1.

Genes: WP_017982788.1, WP_017984641.1, WP_026153971.1, WP_017981326.1, WP_017987037.1, WP_017981990.1, WP_017981804.1, WP_017981989.1, WP_017982335.1, WP_017983728.1, WP_017981991.1, WP_017983804.1, WP_017987505.1, WP_017981988.1, WP_017984073.1, WP_017982109.1, WP_017981994.1, WP_017982715.1, WP_038531806.1, WP_017983074.1, WP_017984486.1, WP_026153342.1, WP_017987733.1, WP_017986167.1, WP_026153285.1, WP_017984355.1, WP_017984627.1, WP_017981992.1, WP_017983803.1, WP_017983646.1, WP_017988176.1, WP_020486696.1, WP_017986392.1, WP_017982063.1, WP_026153329.1, WP_017982808.1, WP_017984640.1, WP_026153935.1, WP_017983815.1, WP_017983563.1, WP_017984955.1, WP_017986698.1, WP_017986031.1